Organism: Chryseotalea sanaruensis. Proteins placed by automatic annotation (unreviewed entries).

Member: UDP-3-O-(3-hydroxymyristoyl)glucosamine N-acyltransferase (EC 2.3.1.191). Genes: lpxD (SanaruYs_17320, A0A401U9E9)
  a UDP-3-O-[(3R)-3-hydroxyacyl]-alpha-D-glucosamine + a (3R)-hydroxyacyl-[ACP] = a UDP-2-N,3-O-bis[(3R)-3-hydroxyacyl]-alpha-D-glucosamine + holo-[ACP] + H(+) [RHEA:53836]

Pathway: LPS lipid A biosynthesis (bacterial outer membrane biogenesis) in Chryseotalea sanaruensis.
